Pyridoxine 5'-phosphate biosynthesis in Rhizobium freirei PRF 81

Class: Cofactor biosynthesis. Proteins placed by automatic annotation (unreviewed entries).

Sub-pathway: pyridoxine 5'-phosphate from D-erythrose 4-phosphate
Step 4 of 5: 4-hydroxythreonine-4-phosphate dehydrogenase (EC 1.1.1.262). Genes: pdxA (RHSP_82621, N6UVU4)
  4-(phosphooxy)-L-threonine + NAD(+) = 3-amino-2-oxopropyl phosphate + CO2 + NADH [RHEA:32275]
Step 5 of 5: pyridoxine 5'-phosphate synthase (EC 2.6.99.2). Genes: pdxJ (RHSP_45767, N6U4Y6)
  3-amino-2-oxopropyl phosphate + 1-deoxy-D-xylulose 5-phosphate = pyridoxine 5'-phosphate + phosphate + 2 H2O + H(+) [RHEA:15265]
